Protoporphyrin-IX biosynthesis in Salix dunnii

Class: Porphyrin-containing compound metabolism. Proteins placed by automatic annotation (unreviewed entries).

Sub-pathway: 5-aminolevulinate from L-glutamyl-tRNA(Glu)
Step 1 of 2: glutamyl-tRNA reductase (EC 1.2.1.70). Genes: SADUNF_Sadunf09G0064700 (A0A835JVI5), SADUNF_Sadunf16G0170100 (A0A835MQH3), SADUNF_Sadunf02G0090200 (A0A835TGE5)
  (S)-4-amino-5-oxopentanoate + tRNA(Glu) + NADP(+) = L-glutamyl-tRNA(Glu) + NADPH + H(+) [RHEA:12344]
Step 2 of 2: glutamate-1-semialdehyde 2,1-aminomutase (EC 5.4.3.8). Genes: SADUNF_Sadunf15G0088400 (A0A835JGH0)
  (S)-4-amino-5-oxopentanoate = 5-aminolevulinate [RHEA:14265]

Sub-pathway: coproporphyrinogen-III from 5-aminolevulinate
Step 1 of 4: porphobilinogen synthase (EC 4.2.1.24). Genes: SADUNF_Sadunf05G0128900 (A0A835K856), SADUNF_Sadunf02G0069000 (A0A835N6F4)
  2 5-aminolevulinate = porphobilinogen + 2 H2O + H(+) [RHEA:24064]
Step 3 of 4: uroporphyrinogen-III synthase (EC 4.2.1.75). Genes: SADUNF_Sadunf14G0020500 (A0A835MK04)
  hydroxymethylbilane = uroporphyrinogen III + H2O [RHEA:18965]
Step 4 of 4: uroporphyrinogen decarboxylase (EC 4.1.1.37). Genes: SADUNF_Sadunf19G0054400 (A0A835J1D5), SADUNF_Sadunf16G0257000 (A0A835MK18)
  uroporphyrinogen III + 4 H(+) = coproporphyrinogen III + 4 CO2 [RHEA:19865]

Sub-pathway: protoporphyrinogen-IX from coproporphyrinogen-III (O2 route)
Step 1 of 1: coproporphyrinogen oxidase (EC 1.3.3.3). Genes: SADUNF_Sadunf11G0011000 (A0A835JJ25)
  coproporphyrinogen III + O2 + 2 H(+) = protoporphyrinogen IX + 2 CO2 + 2 H2O [RHEA:18257]

Sub-pathway: protoporphyrin-IX from protoporphyrinogen-IX
Step 1 of 1: protoporphyrinogen oxidase (EC 1.3.3.4). Genes: SADUNF_Sadunf16G0211900 (A0A835JA00), SADUNF_Sadunf02G0156600 (A0A835THG1)
  protoporphyrinogen IX + 3 O2 = protoporphyrin IX + 3 H2O2 [RHEA:25576]

Not placed at a step:
Other members. Genes: SADUNF_Sadunf07G0065000 (A0A835K3I4), SADUNF_Sadunf18G0091600 (A0A835MJ47), SADUNF_Sadunf05G0065400 (A0A835N1Y1), SADUNF_Sadunf02G0108700 (A0A835TGN1)
